# Cysteine and methionine metabolism - Pleuronectes platessa (European plaice)
KEGG pathway pplt00270
Organism: Pleuronectes platessa (European plaice) (Eukaryotes > Animals > Fishes > other Teleostei)
Projected from a reference pathway through KEGG orthologs, so not all of it need apply to this organism.
Class: Metabolism > Amino acid metabolism

[Methionine salvage pathway (module M00034, complete in this genome)]
1) L-Methionine => S-Adenosyl-L-methionine. Orthophosphate + Diphosphate + S-Adenosyl-L-methionine <=> ATP + L-Methionine + H2O (R00177, EC 2.5.1.6). Catalysed by S-adenosylmethionine synthetase: mat2aa (128424571), 128427376, mat2ab (128437908), mat1a (128453170), mat2b (128456585).
2) S-Adenosyl-L-methionine => S-Adenosylmethioninamine. S-Adenosyl-L-methionine + H+ <=> S-Adenosylmethioninamine + CO2 (R00178, EC 4.1.1.50). Catalysed by S-adenosylmethionine decarboxylase: amd1 (128460007).
3) S-Adenosylmethioninamine => 5'-Methylthioadenosine. S-Adenosylmethioninamine + Putrescine <=> 5'-Methylthioadenosine + Spermidine (R01920, EC 2.5.1.16). Catalysed by spermidine synthase: srm (128442746).
4) 5'-Methylthioadenosine => 5-Methylthio-D-ribose. Reaction R01401. No gene is listed for this step.
5) 5-Methylthio-D-ribose => S-Methyl-5-thio-D-ribose 1-phosphate. Reaction R04143. No gene is listed for this step.
- Alternative to steps 4-5: 5'-Methylthioadenosine => S-Methyl-5-thio-D-ribose 1-phosphate. 5'-Methylthioadenosine + Orthophosphate <=> Adenine + S-Methyl-5-thio-D-ribose 1-phosphate (R01402, EC 2.4.2.28). Catalysed by 5'-methylthioadenosine phosphorylase: mtap (128436874); purine-nucleoside/S-methyl-5'-thioadenosine phosphorylase / adenosine deaminase: lacc1 (128456284).
6) S-Methyl-5-thio-D-ribose 1-phosphate <=> S-Methyl-5-thio-D-ribulose 1-phosphate (R04420, EC 5.3.1.23). Catalysed by methylthioribose-1-phosphate isomerase: mri1 (128437085).
7) S-Methyl-5-thio-D-ribulose 1-phosphate => 2,3-Diketo-5-methylthiopentyl-1-phosphate. S-Methyl-5-thio-D-ribulose 1-phosphate <=> 2,3-Diketo-5-methylthiopentyl-1-phosphate + H2O (R07392, EC 4.2.1.109). Catalysed by methylthioribulose-1-phosphate dehydratase: 128441251, 128441267.
8) 2,3-Diketo-5-methylthiopentyl-1-phosphate => 2-Hydroxy-3-keto-5-methylthiopentenyl-1-phosphate. Reaction R07393. No gene is listed for this step.
9) 2-Hydroxy-3-keto-5-methylthiopentenyl-1-phosphate => 1,2-Dihydroxy-5-(methylthio)pent-1-en-3-one. Reaction R07394. No gene is listed for this step.
- Alternative to steps 8-9: 2,3-Diketo-5-methylthiopentyl-1-phosphate => 1,2-Dihydroxy-5-(methylthio)pent-1-en-3-one. 2,3-Diketo-5-methylthiopentyl-1-phosphate + H2O <=> 1,2-Dihydroxy-5-(methylthio)pent-1-en-3-one + Orthophosphate (R07395, EC 3.1.3.77). Catalysed by enolase-phosphatase E1: enoph1 (128424982).
10) 1,2-Dihydroxy-5-(methylthio)pent-1-en-3-one => 4-Methylthio-2-oxobutanoic acid. 1,2-Dihydroxy-5-(methylthio)pent-1-en-3-one + Oxygen <=> 4-Methylthio-2-oxobutanoic acid + Formate (R07364, EC 1.13.11.54). Catalysed by 1,2-dihydroxy-3-keto-5-methylthiopentene dioxygenase: adi1 (128450810).
11) 4-Methylthio-2-oxobutanoic acid => L-Methionine. 4-Methylthio-2-oxobutanoic acid + L-Glutamate <=> L-Methionine + 2-Oxoglutarate (R07396, EC 2.6.1.5). Catalysed by tyrosine aminotransferase: tat (128444147).

[Methionine degradation (module M00035, complete in this genome)]
1) L-Methionine => S-Adenosyl-L-methionine. Reaction R00177 (mat2aa, 128427376, mat2ab, mat1a, mat2b), as in step 1 of module M00034.
2) S-Adenosyl-L-methionine => S-Adenosyl-L-homocysteine. S-Adenosyl-L-methionine + DNA cytosine <=> S-Adenosyl-L-homocysteine + 5-Methylcytosine in DNA (R04858, EC 2.1.1.37). Catalysed by DNA (cytosine-5)-methyltransferase 1: dnmt1 (128458957); DNA (cytosine-5)-methyltransferase 3: dnmt3ab (128451482), 128459910.
3) S-Adenosyl-L-homocysteine => L-Homocysteine. S-Adenosyl-L-homocysteine + H2O <=> Adenosine + L-Homocysteine (R00192, EC 3.13.2.1). Catalysed by adenosylhomocysteinase: ahcyl2b (128428630), ahcyl1 (128442910), 128444356, 128450157, ahcy (128452449).
4) L-Serine + L-Homocysteine => L-Cystathionine. L-Serine + L-Homocysteine <=> L-Cystathionine + H2O (R01290, EC 4.2.1.22). Catalysed by cystathionine beta-synthase: 128430857.

[Further reactions]
- L-Cystathionine => L-Homocysteine. L-Cystathionine + H2O <=> L-Homocysteine + Ammonia + Pyruvate (R01286, EC 4.4.1.13). Catalysed by kynurenine---oxoglutarate transaminase / cysteine-S-conjugate beta-lyase / glutamine---phenylpyruvate transaminase: kyat1 (128424534), 128447792.
- L-Homocysteine => L-Methionine. 5-Methyltetrahydrofolate + L-Homocysteine <=> Tetrahydrofolate + L-Methionine (R00946, EC 2.1.1.13). Catalysed by 5-methyltetrahydrofolate--homocysteine methyltransferase: mtr (128426739).
- L-Cystathionine <=> L-Cysteine. L-Cystathionine + H2O <=> L-Cysteine + Ammonia + 2-Oxobutanoate (R01001, EC 4.4.1.1). Catalysed by cystathionine gamma-lyase: cth (128448434).
- 4-Methylthio-2-oxobutanoic acid => L-Methionine. L-Methionine + H2O + Oxygen <=> 4-Methylthio-2-oxobutanoic acid + Ammonia + Hydrogen peroxide (R00648, EC 1.4.3.2). Catalysed by L-amino-acid oxidase: 128430057, 128430058, 128430059, 128430061, 128430522, il4i1 (128439603).
- S-Adenosyl-L-methionine => S-Adenosyl-L-homocysteine. S-Adenosyl-L-methionine + Glycine <=> S-Adenosyl-L-homocysteine + Sarcosine (R00367, EC 2.1.1.20). Catalysed by glycine N-methyltransferase: gnmt (128450454).
- S-Adenosylmethioninamine => 5'-Methylthioadenosine. S-Adenosylmethioninamine + Spermidine <=> 5'-Methylthioadenosine + Spermine (R02869, EC 2.5.1.22). Catalysed by spermine synthase: sms (128456626).
- 1,2-Dihydroxy-5-(methylthio)pent-1-en-3-one => 3-(Methylthio)propanoate. 1,2-Dihydroxy-5-(methylthio)pent-1-en-3-one + Oxygen <=> 3-(Methylthio)propanoate + Formate + CO (R07363, EC 1.13.11.53). Catalysed by 1,2-dihydroxy-3-keto-5-methylthiopentene dioxygenase: adi1.
- L-Homocysteine => L-Methionine. Betaine + L-Homocysteine <=> N,N-Dimethylglycine + L-Methionine (R02821, EC 2.1.1.5). Catalysed by betaine-homocysteine S-methyltransferase: 128424855, 128437929, 128438014, 128438016.
- L-Homocysteine => L-Methionine. S-Methyl-L-methionine + L-Homocysteine <=> 2 L-Methionine (R11063, EC 2.1.1.10). Catalysed by homocysteine S-methyltransferase: zgc:172121 (128447977).
- 2-Oxobutanoate <=> (S)-2-Aminobutanoate. (S)-2-Aminobutanoate + 2-Oxoglutarate <=> 2-Oxobutanoate + L-Glutamate (R10991, EC 2.6.1.42). Catalysed by branched-chain amino acid aminotransferase: bcat1 (128428631), bcat2 (128458993).
- (S)-2-Aminobutanoate => gamma-L-Glutamyl-L-2-aminobutyrate. ATP + L-Glutamate + (S)-2-Aminobutanoate <=> ADP + Orthophosphate + gamma-L-Glutamyl-L-2-aminobutyrate (R10993, EC 6.3.2.2). Catalysed by glutamate---cysteine ligase catalytic subunit: gclc (128453187); glutamate---cysteine ligase regulatory subunit: gclm (128448013).
- gamma-L-Glutamyl-L-2-aminobutyrate => Ophthalmate. ATP + gamma-L-Glutamyl-L-2-aminobutyrate + Glycine <=> ADP + Orthophosphate + Ophthalmate (R10994, EC 6.3.2.3). Catalysed by glutathione synthase: gss (128442723).
- 2-Oxobutanoate <=> (S)-2-Aminobutanoate. L-Alanine + 2-Oxobutanoate <=> Pyruvate + (S)-2-Aminobutanoate (R10992, EC 2.6.1.44). Catalysed by alanine-glyoxylate transaminase / (R)-3-amino-2-methylpropionate-pyruvate transaminase: agxt2 (128425008).
- L-Cysteine <=> Pyruvate. L-Cysteine + H2O <=> Hydrogen sulfide + Pyruvate + Ammonia (R00782, EC 4.4.1.1, 4.4.1.13). Catalysed by kynurenine---oxoglutarate transaminase / cysteine-S-conjugate beta-lyase / glutamine---phenylpyruvate transaminase: kyat1, 128447792; cystathionine gamma-lyase: cth.
- L-Cysteine => 3-Sulfino-L-alanine. L-Cysteine + Oxygen <=> 3-Sulfino-L-alanine (R00893, EC 1.13.11.20). Catalysed by cysteine dioxygenase: cdo1 (128438150).
- 3-Sulfino-L-alanine => 3-Sulfinylpyruvate. 3-Sulfino-L-alanine + 2-Oxoglutarate <=> 3-Sulfinylpyruvate + L-Glutamate (R02619, EC 2.6.1.1). Catalysed by aspartate aminotransferase, cytoplasmic: 128436946, got1l1 (128437982), got1 (128453544); aspartate aminotransferase, mitochondrial: got2b (128438954).
- L-Cysteine <=> Mercaptopyruvate. L-Cysteine + 2-Oxoglutarate <=> Mercaptopyruvate + L-Glutamate (R00895, EC 2.6.1.3). Catalysed by cysteine transaminase: zgc:110843 (128445730).
- Mercaptopyruvate => 3-Mercaptolactate. 3-Mercaptolactate + NAD+ <=> Mercaptopyruvate + NADH + H+ (R03104, EC 1.1.1.27). Catalysed by L-lactate dehydrogenase: ldhba (128428675), ldha (128443940), 128444534.
- Mercaptopyruvate => Pyruvate. Mercaptopyruvate + Thioredoxin <=> Hydrogen sulfide + Pyruvate + Thioredoxin disulfide (R03105, EC 2.8.1.2). Catalysed by thiosulfate/3-mercaptopyruvate sulfurtransferase: 128431667, 128436871, 128458931, 128458933, 128458934.
- L-Cysteine <=> Mercaptopyruvate. L-Cysteine + 2-Oxoglutarate <=> Mercaptopyruvate + Glutamate (R00896, EC 2.6.1.1). Catalysed by aspartate aminotransferase, cytoplasmic: 128436946, got1l1, got1; aspartate aminotransferase, mitochondrial: got2b.
- L-Cysteate <=> 3-Sulfopyruvate. L-Cysteate + 2-Oxoglutarate <=> 3-Sulfopyruvate + L-Glutamate (R02433, EC 2.6.1.1). Catalysed by aspartate aminotransferase, cytoplasmic: 128436946, got1l1, got1; aspartate aminotransferase, mitochondrial: got2b.
- L-Cystine => Thiocysteine. L-Cystine + H2O <=> Pyruvate + Ammonia + Thiocysteine (R02408, EC 4.4.1.1, 4.4.1.13). Catalysed by kynurenine---oxoglutarate transaminase / cysteine-S-conjugate beta-lyase / glutamine---phenylpyruvate transaminase: kyat1, 128447792; cystathionine gamma-lyase: cth.
- L-Serine => Dehydroalanine. L-Serine <=> Dehydroalanine + H2O (R00590, EC 4.3.1.17). Catalysed by L-serine/L-threonine ammonia-lyase: 128438836, sdsl (128451104).
- O-Phospho-L-serine <=> 3-Phosphonooxypyruvate. O-Phospho-L-serine + 2-Oxoglutarate <=> 3-Phosphonooxypyruvate + L-Glutamate (R04173, EC 2.6.1.52). Catalysed by phosphoserine aminotransferase: psat1 (128437848).
- 3-Phosphonooxypyruvate <=> 3-Phospho-D-glycerate. 3-Phospho-D-glycerate + NAD+ <=> 3-Phosphonooxypyruvate + NADH + H+ (R01513, EC 1.1.1.95). Catalysed by D-3-phosphoglycerate dehydrogenase / 2-oxoglutarate reductase: phgdh (128455772).
- (2R)-3-Sulfolactate <=> 3-Sulfopyruvate. (2R)-3-Sulfolactate + NAD+ <=> 3-Sulfopyruvate + NADH + H+ (R07136, EC 1.1.1.37). Catalysed by malate dehydrogenase: 128430138, 128453522; malate dehydrogenase: mdh2 (128449030).

[Modules complete in this genome]
- Methionine degradation (M00035)
- Methionine salvage pathway (M00034)
- Cysteine biosynthesis, homocysteine + serine => cysteine (M00338)
